Pathway: Nicotinate and nicotinamide metabolism - Corynebacterium endometrii
KEGG pathway cee00760
Organism: Corynebacterium endometrii (Prokaryotes > Bacteria > Actinomycetota > Corynebacterium)
Derived from the reference map by orthology, which does not show that the pathway is active here.
Class: Metabolism > Metabolism of cofactors and vitamins

NAD biosynthesis, aspartate => quinolinate => NAD (module M00115, partly present)
1) L-Aspartate => Iminoaspartate. Reaction R00481 or R07410 or R07407. No gene is listed for this step.
2) Iminoaspartate => Quinolinate. Reaction R04292. No gene is listed for this step.
3) Quinolinate => Nicotinate D-ribonucleotide. Nicotinate D-ribonucleotide + Diphosphate + CO2 <=> Quinolinate + 5-Phospho-alpha-D-ribose 1-diphosphate (R03348, EC 2.4.2.19). Catalysed by nicotinate-nucleotide pyrophosphorylase (carboxylating): nadC (CENDO_02440).
4) Nicotinate D-ribonucleotide <=> Deamino-NAD+. ATP + Nicotinate D-ribonucleotide <=> Diphosphate + Deamino-NAD+ (R03005, EC 2.7.7.18). Catalysed by nicotinate-nucleotide adenylyltransferase: nadD (CENDO_08685).
5) Deamino-NAD+ => NAD+. ATP + Deamino-NAD+ + Ammonia <=> AMP + Diphosphate + NAD+ (R00189, EC 6.3.1.5). Catalysed by NAD+ synthase: nadE (CENDO_09215).

Further reactions
* Succinate semialdehyde => Succinate. Succinate semialdehyde + NAD+ + H2O <=> Succinate + NADH + H+ (R00713, EC 1.2.1.16). Catalysed by succinate-semialdehyde dehydrogenase / glutarate-semialdehyde dehydrogenase: gabD1 (CENDO_02740), gabD2 (CENDO_04255), gabD3 (CENDO_11055).
* Succinate semialdehyde => Succinate. Succinate semialdehyde + NADP+ + H2O <=> Succinate + NADPH + H+ (R00714, EC 1.2.1.16, 1.2.1.79). Catalysed by succinate-semialdehyde dehydrogenase / glutarate-semialdehyde dehydrogenase: gabD1, gabD2, gabD3.
* Nicotinate D-ribonucleotide <=> Nicotinate. Nicotinate D-ribonucleotide + Diphosphate + ADP + Orthophosphate <=> Nicotinate + 5-Phospho-alpha-D-ribose 1-diphosphate + ATP + H2O + H+ (R01724, EC 6.3.4.21). Catalysed by nicotinate phosphoribosyltransferase: pncB1 (CENDO_09155).
* Nicotinate D-ribonucleotide => Nicotinate D-ribonucleoside. Nicotinate D-ribonucleotide + H2O <=> Nicotinate D-ribonucleoside + Orthophosphate (R03346, EC 3.1.3.5). Catalysed by 5'-nucleotidase: yhcR (CENDO_00110).
* Nicotinate D-ribonucleoside <=> Nicotinate. Nicotinate D-ribonucleoside + Orthophosphate <=> Nicotinate + alpha-D-Ribose 1-phosphate + H+ (R02295, EC 2.4.2.1). Catalysed by purine-nucleoside phosphorylase: deoD (CENDO_01765).
* Deamino-NAD+ => Nicotinate D-ribonucleotide. Deamino-NAD+ + H2O <=> AMP + Nicotinate D-ribonucleotide (R03004, EC 3.6.1.22). Catalysed by NAD+ diphosphatase: nudC (CENDO_03035).
* Nicotinamide => Nicotinate. Nicotinamide + H2O <=> Nicotinate + Ammonia (R01268, EC 3.5.1.19). Catalysed by nicotinamidase/pyrazinamidase: CENDO_09015.
* NAD+ => Nicotinamide D-ribonucleotide. NAD+ + H2O <=> AMP + Nicotinamide D-ribonucleotide (R00103, EC 3.6.1.22). Catalysed by NAD+ diphosphatase: nudC.
* Nicotinamide D-ribonucleotide <=> NAD+. ATP + Nicotinamide D-ribonucleotide <=> Diphosphate + NAD+ (R00137, EC 2.7.7.18). Catalysed by nicotinate-nucleotide adenylyltransferase: nadD.
* NAD+ => NADP+. ATP + NAD+ <=> ADP + NADP+ (R00104, EC 2.7.1.23). Catalysed by NAD+ kinase: ppnK (CENDO_05515).
* NAD+ => Nicotinamide. NAD+ + Histone N6-acetyl-L-lysine + H2O <=> Nicotinamide + Histone-L-lysine + O-Acetyl-ADP-ribose + H+ (R10633, EC 2.3.1.286). Catalysed by NAD-dependent protein deacetylase/lipoamidase: cobB2 (CENDO_00550).
* NAD+ => Nicotinamide. NAD+ + Protein N6-acetyl-L-lysine + H2O <=> Nicotinamide + Protein lysine + O-Acetyl-ADP-ribose + H+ (R10634, EC 2.3.1.286). Catalysed by NAD-dependent protein deacetylase/lipoamidase: cobB2.
* NAD+ <=> NADP+. NADPH + NAD+ + H+ <=> NADP+ + NADH + H+ (R13176, EC 7.1.1.1). Catalysed by proton-translocating NAD(P)+ transhydrogenase subunit alpha: pntA (CENDO_04600); proton-translocating NAD(P)+ transhydrogenase subunit beta: pntB (CENDO_04605).
* Nicotinamide D-ribonucleotide => Nicotinate D-ribonucleotide. Nicotinamide D-ribonucleotide + H2O <=> Nicotinate D-ribonucleotide + Ammonia (R02322, EC 3.5.1.42). Catalysed by nicotinamide-nucleotide amidase: cinA (CENDO_06885).
* Nicotinamide D-ribonucleotide => Nicotinamide-beta-riboside. Nicotinamide D-ribonucleotide + H2O <=> Nicotinamide-beta-riboside + Orthophosphate (R02323, EC 3.1.3.5). Catalysed by 5'-nucleotidase: yhcR.
* Nicotinamide-beta-riboside <=> Nicotinamide. Nicotinamide-beta-riboside + Orthophosphate <=> Nicotinamide + alpha-D-Ribose 1-phosphate (R02294, EC 2.4.2.1). Catalysed by purine-nucleoside phosphorylase: deoD.
